Organism: Halovibrio salipaludis. Proteins placed by automatic annotation (unreviewed entries).

Sub-pathway: (S)-malate from isocitrate
Step 2 of 2: malate synthase (EC 2.3.3.9). Genes: glcB (CK501_07015, A0A2A2F6V1)
  glyoxylate + acetyl-CoA + H2O = (S)-malate + CoA + H(+) [RHEA:18181]

Pathway: glyoxylate cycle (carbohydrate metabolism) in Halovibrio salipaludis.
